MapMan bin: Solute transport > carrier-mediated transport > APC superfamily > NCS-1 family
Species: Oropetium thomaeum
Database: MapMan bin assignment (PLAZA 5.0)
Identifier: 24.2.3.2
Parent bin: Solute transport > carrier-mediated transport > APC superfamily
Child terms with annotated genes: Solute transport > carrier-mediated transport > APC superfamily > NCS-1 family > nucleobase cation transporter (PLUTO) (1)

Solute transport > carrier-mediated transport > APC superfamily > NCS-1 family > nucleobase cation transporter (PLUTO) (1):
Ot_Chr1_g21197
